# Base excision repair - Hoeflea sp. IMCC20628
KEGG pathway hoe03410
Organism: Hoeflea sp. IMCC20628 (Prokaryotes > Bacteria > Alphaproteobacteria > Hoeflea)
Derived from the reference map by orthology, which does not show that the pathway is active here.
Class: Genetic Information Processing > Replication and repair

Genes
* endonuclease III (IMCC20628_03932): DNA-(apurinic or apyrimidinic site) lyase [K10773; EC 3.2.2.-, 4.2.99.18]
* IMCC20628_02436: Uracil-DNA glycosylase [K03648; EC 3.2.2.27]
* IMCC20628_02766: A/G-specific DNA-adenine glycosylase [K03575; EC 3.2.2.31]
* IMCC20628_03878: DNA-(apurinic or apyrimidinic site) lyase [K10563; EC 3.2.2.23, 4.2.99.18]
* IMCC20628_04585: 3-methyladenine DNA glycosylase/8-oxoguanine DNA glycosylase [K01247; EC 3.2.2.21]
* IMCC20628_03041: DNA-3-methyladenine glycosylase I [K01246; EC 3.2.2.20]
* IMCC20628_02482: uracil-DNA glycosylase, family 4 [K21929; EC 3.2.2.27]
* IMCC20628_04127: putative DNA metabolism protein [K21929; EC 3.2.2.27]
* IMCC20628_01761: exodeoxyribonuclease III [K01142; EC 3.1.11.2]
* IMCC20628_04288: exodeoxyribonuclease III Xth [K01142; EC 3.1.11.2]
* IMCC20628_04161: DNA polymerase I [K02335; EC 2.7.7.7]
* IMCC20628_01813: single-stranded-DNA-specific exonuclease RecJ [K07462; EC 3.1.-.-]
* IMCC20628_00889: DNA ligase, NAD-dependent [K01972; EC 6.5.1.2]
